Lipopolysaccharide biosynthesis - Helicobacter heilmannii
KEGG pathway hhm00540
Organism: Helicobacter heilmannii (Prokaryotes > Bacteria > Campylobacterota > Helicobacter)
Genes are placed on KEGG's reference pathway by orthology. The organism may not use every step.
Class: Metabolism > Glycan biosynthesis and metabolism

Lipopolysaccharide (LPS) is the major component of the outer membrane of Gram-negative bacteria consisting of three domains: a hydrophobic anchor called lipid A, a non-repeating core oligosaccharide (OS) and a repetitive glycan polymer called O-antigen or O-polysaccharide (O-PS). The enzymes for the biosynthesis of lipid A are well conserved among Gram-negative bacterial species. The core OS connecting lipid A with O-antigen is divided into inner and outer parts. Five core types, K-12 and R1-R4, are identified in Escherichia coli, with the common inner part composed of Kdo (ketodeoxyoctulosonic acid) and Hep (heptose) residues and the outer part made of various sugar residues. O-antigen is the most variable part used for serotyping of pathogenic Escherichia coli, where about 170 types are known. All three domains are involved in toxicity, pathogenicity, antimicrobial resistance and other activities.

KDO2-lipid A modification pathway (module M00867, complete in this genome):
Step 1: H. pylori KDO2-lipid A => 1-Dephospho-KDO2-lipid A. H. pylori KDO2-lipid A + H2O <=> 1-Dephospho-KDO2-lipid A + Orthophosphate (R12201, EC 3.1.3.-). Catalysed by lipid A 1-phosphatase: BN341_13180.
Step 2: 1-Dephospho-KDO2-lipid A => 1-PEtN-KDO2-lipid A. Phosphatidylethanolamine + 1-Dephospho-KDO2-lipid A <=> Diacylglycerol + 1-PEtN-KDO2-lipid A (R12202, EC 2.7.8.43). Catalysed by lipid A ethanolaminephosphotransferase: BN341_13170.
Step 3: 1-PEtN-KDO2-lipid A => 1-PEtN-KDO-lipid A. 1-PEtN-KDO2-lipid A + H2O <=> 1-PEtN-KDO-lipid A + 3-Deoxy-D-manno-octulosonate (R12219, EC 3.2.1.144). Catalysed by 3-deoxy-D-manno-octulosonic acid-hydrolase: BN341_10740; 3-deoxy-D-manno-octulosonic acid-hydrolase: BN341_10730.
Step 4: 1-PEtN-KDO-lipid A => 4'-Dephosphorylated 1-PEtN-KDO-lipid A. 1-PEtN-KDO-lipid A + H2O <=> 4'-Dephosphorylated 1-PEtN-KDO-lipid A + Orthophosphate (R12203, EC 3.1.3.-). Catalysed by lipid A 4'-phosphatase: BN341_4940.
Step 5: 4'-Dephosphorylated 1-PEtN-KDO-lipid A => H. pylori KDO-lipid A. 4'-Dephosphorylated 1-PEtN-KDO-lipid A + H2O <=> H. pylori KDO-lipid A + (R)-3-(Tetradecanoyloxy)hexadecanoic acid (R12204, EC 3.1.1.-). Catalysed by lipid A 3-O-deacylase: BN341_12610, BN341_5470, BN341_5500.

KDO2-lipid A biosynthesis, Raetz pathway, LpxL-LpxM type (module M00060, partly present):
Step 1: UDP-N-acetyl-alpha-D-glucosamine => UDP-3-O-(3-hydroxytetradecanoyl)-N-acetylglucosamine. (3R)-3-Hydroxytetradecanoyl-[acyl-carrier protein] + UDP-N-acetyl-alpha-D-glucosamine <=> Acyl-carrier protein + UDP-3-O-(3-hydroxytetradecanoyl)-N-acetylglucosamine (R04567, EC 2.3.1.129). Catalysed by UDP-N-acetylglucosamine acyltransferase: BN341_15120.
Step 2: UDP-3-O-(3-hydroxytetradecanoyl)-N-acetylglucosamine => UDP-3-O-(3-hydroxytetradecanoyl)-D-glucosamine. UDP-3-O-(3-hydroxytetradecanoyl)-N-acetylglucosamine + H2O <=> UDP-3-O-(3-hydroxytetradecanoyl)-D-glucosamine + Acetate (R04587, EC 3.5.1.108). Catalysed by UDP-3-O-[3-hydroxymyristoyl] N-acetylglucosamine deacetylase: BN341_18260.
Step 3: UDP-3-O-(3-hydroxytetradecanoyl)-D-glucosamine => UDP-2,3-bis(3-hydroxytetradecanoyl)glucosamine. UDP-3-O-(3-hydroxytetradecanoyl)-D-glucosamine + (3R)-3-Hydroxytetradecanoyl-[acyl-carrier protein] <=> UDP-2,3-bis(3-hydroxytetradecanoyl)glucosamine + Acyl-carrier protein (R04550, EC 2.3.1.191). Catalysed by UDP-3-O-[3-hydroxymyristoyl] glucosamine N-acyltransferase: BN341_10020.
Step 4: UDP-2,3-bis(3-hydroxytetradecanoyl)glucosamine => Lipid X. UDP-2,3-bis(3-hydroxytetradecanoyl)glucosamine + H2O <=> UMP + Lipid X (R04549, EC 3.6.1.54). Catalysed by UDP-2,3-diacylglucosamine hydrolase: BN341_7950.
Step 5: UDP-2,3-bis(3-hydroxytetradecanoyl)glucosamine + Lipid X => Lipid A disaccharide. UDP-2,3-bis(3-hydroxytetradecanoyl)glucosamine + Lipid X <=> UDP + Lipid A disaccharide (R04606, EC 2.4.1.182). Catalysed by lipid-A-disaccharide synthase: BN341_7010.
Step 6: Lipid A disaccharide => 2,3,2'3'-Tetrakis(3-hydroxytetradecanoyl)-D-glucosaminyl-1,6-beta-D-glucosamine 1,4'-bisphosphate. Reaction R04657. No gene is listed for this step.
Step 7: 2,3,2'3'-Tetrakis(3-hydroxytetradecanoyl)-D-glucosaminyl-1,6-beta-D-glucosamine 1,4'-bisphosphate => 3-Deoxy-D-manno-octulosonyl-lipid IV(A). 2,3,2'3'-Tetrakis(3-hydroxytetradecanoyl)-D-glucosaminyl-1,6-beta-D-glucosamine 1,4'-bisphosphate + CMP-3-deoxy-D-manno-octulosonate <=> 3-Deoxy-D-manno-octulosonyl-lipid IV(A) + CMP (R04658, EC 2.4.99.12). Catalysed by 3-deoxy-D-manno-octulosonic-acid transferase: BN341_17480.
Step 8: 3-Deoxy-D-manno-octulosonyl-lipid IV(A) => KDO2-lipid IVA. 3-Deoxy-D-manno-octulosonyl-lipid IV(A) + CMP-3-deoxy-D-manno-octulosonate <=> KDO2-lipid IVA + CMP (R05074, EC 2.4.99.13). Catalysed by 3-deoxy-D-manno-octulosonic-acid transferase: BN341_17480.
Step 9: KDO2-lipid IVA => Lauroyl-KDO2-lipid IV(A). Reaction R05146. No gene is listed for this step.
Step 10: Lauroyl-KDO2-lipid IV(A) => KDO2-lipid A. Reaction R05075. No gene is listed for this step.

Further reactions:
* KDO2-lipid A => KDO2-lipid A 1-(2-aminoethyl diphosphate). Phosphatidylethanolamine + KDO2-lipid A <=> Diacylglycerol + KDO2-lipid A 1-(2-aminoethyl diphosphate) (R11555, EC 2.7.8.43). Catalysed by lipid A ethanolaminephosphotransferase: BN341_13170.
* KDO2-lipid A 1-(2-aminoethyl diphosphate) => KDO2-lipid A 1,4'-bis(2-aminoethyl diphosphate). Phosphatidylethanolamine + KDO2-lipid A 1-(2-aminoethyl diphosphate) <=> Diacylglycerol + KDO2-lipid A 1,4'-bis(2-aminoethyl diphosphate) (R11557, EC 2.7.8.43). Catalysed by lipid A ethanolaminephosphotransferase: BN341_13170.
* KDO2-lipid A => 3'-O-Deacylated KDO2-lipid A. KDO2-lipid A + H2O <=> 3'-O-Deacylated KDO2-lipid A + (R)-3-(Tetradecanoyloxy)tetradecanoic acid (R12196, EC 3.1.1.-). Catalysed by lipid A 3-O-deacylase: BN341_12610, BN341_5470, BN341_5500.
* Stearoyl-KDO2-lipid IVA => H. pylori KDO2-lipid A. Tetradecanoyl-[acp] + Stearoyl-KDO2-lipid IVA <=> H. pylori KDO2-lipid A + Acyl-carrier protein (R12194, EC 2.3.1.-). Catalysed by Kdo2-lipid IVA 3' secondary acyltransferase: BN341_12830.
* 3-Deoxy-D-manno-octulosonyl-lipid IV(A) + CMP-3-deoxy-D-manno-octulosonate <=> Di[3-deoxy-D-manno-octulosonyl]-lipid IV(A) + CMP (R06285, EC 2.4.99.13). Catalysed by 3-deoxy-D-manno-octulosonic-acid transferase: BN341_17480.

Other genes on the map:
* BN341_13190: Lipopolysaccharide heptosyltransferase I [K02841; EC 2.4.99.23]
* BN341_14140: ADP-heptose--lipooligosaccharide heptosyltransferase II [K02843; EC 2.4.99.24]
* BN341_6550: conserved hypothetical protein fragment 2 [K19353; EC 2.7.8.-]
* BN341_11850: hypothetical protein [K02847; EC 2.4.99.26]

Modules complete in this genome:
* KDO2-lipid A modification pathway (M00867)
